Organism: Flavobacterium crocinum. Proteins placed by automatic annotation (unreviewed entries).

Sub-pathway: protein N(6)-(lipoyl)lysine from octanoyl-[acyl-carrier-protein]
Step 1 of 2: lipoyl(octanoyl) transferase (EC 2.3.1.181). Genes: lipB (HYN56_10385, A0A2S1YKL9)
  octanoyl-[ACP] + L-lysyl-[protein] = N(6)-octanoyl-L-lysyl-[protein] + holo-[ACP] + H(+) [RHEA:17665]
Step 2 of 2: lipoyl synthase (EC 2.8.1.8). Genes: lipA (HYN56_01150, A0A2S1YFS0)
  [[Fe-S] cluster scaffold protein carrying a second [4Fe-4S](2+) cluster] + N(6)-octanoyl-L-lysyl-[protein] + 2 oxidized [2Fe-2S]-[ferredoxin] + 2 S-adenosyl-L-methionine + 4 H(+) = [[Fe-S] cluster scaffold protein] + N(6)-[(R)-dihydrolipoyl]-L-lysyl-[protein] + 4 Fe(3+) + 2 hydrogen sulfide + 2 5'-deoxyadenosine + 2 L-methionine + 2 reduced [2Fe-2S]-[ferredoxin] [RHEA:16585]

Pathway: protein lipoylation via endogenous pathway (protein modification) in Flavobacterium crocinum.
